MapMan bin: DNA damage response > DNA damage sensing and signalling > ATM pathway > DNA double-strand break transducer kinase (ATM)
Species: Lotus japonicus
Database: MapMan bin assignment (MapMan store resource 543)
Identifier: 14.1.1.2
Parent bin: DNA damage response > DNA damage sensing and signalling > ATM pathway

Genes assigned to this bin (1):
- lotjagi1g1v0180100
